# Pentose phosphate pathway - Alteromonas sp. Mac2
KEGG pathway alz00030
Organism: Alteromonas sp. Mac2 (Prokaryotes > Bacteria > other Gammaproteobacteria > Alteromonas)
Derived from the reference map by orthology, which does not show that the pathway is active here.
Class: Metabolism > Carbohydrate metabolism

The pentose phosphate pathway is a process of glucose turnover that produces NADPH as reducing equivalents and pentoses as essential parts of nucleotides. There are two different phases in the pathway. One is irreversible oxidative phase in which glucose-6P is converted to ribulose-5P by oxidative decarboxylation, and NADPH is generated. The other is reversible non-oxidative phase in which phosphorylated sugars are interconverted to generate xylulose-5P, ribulose-5P, and ribose-5P. Phosphoribosyl pyrophosphate (PRPP) formed from ribose-5P is an activated compound used in the biosynthesis of histidine and purine/pyrimidine nucleotides. This pathway map also shows the Entner-Doudoroff pathway where 6-P-gluconate is dehydrated and then cleaved into pyruvate and glyceraldehyde-3P.

Pentose phosphate pathway (Pentose phosphate cycle) (module M00004, complete in this genome)
(1) beta-D-Glucose 6-phosphate => D-Glucono-1,5-lactone 6-phosphate. beta-D-Glucose 6-phosphate + NADP+ <=> D-Glucono-1,5-lactone 6-phosphate + NADPH + H+ (R02736, EC 1.1.1.363, 1.1.1.49). Catalysed by glucose-6-phosphate 1-dehydrogenase: AV940_11470. Alternatively: beta-D-Glucose 6-phosphate + NAD+ <=> D-Glucono-1,5-lactone 6-phosphate + NADH + H+ (R10907, EC 1.1.1.363). Catalysed by glucose-6-phosphate 1-dehydrogenase: AV940_11470.
(2) D-Glucono-1,5-lactone 6-phosphate => 6-Phospho-D-gluconate. D-Glucono-1,5-lactone 6-phosphate + H2O <=> 6-Phospho-D-gluconate (R02035, EC 3.1.1.31). Catalysed by 6-phosphogluconolactonase: AV940_11465.
(3) 6-Phospho-D-gluconate => D-Ribulose 5-phosphate. 6-Phospho-D-gluconate + NADP+ <=> D-Ribulose 5-phosphate + CO2 + NADPH + H+ (R01528, EC 1.1.1.44). Catalysed by 6-phosphogluconate dehydrogenase: AV940_11420. Alternatively: 6-Phospho-D-gluconate + NAD+ <=> D-Ribulose 5-phosphate + CO2 + NADH + H+ (R10221, EC 1.1.1.343). Catalysed by 6-phosphogluconate dehydrogenase: AV940_11420.
(4) D-Ribulose 5-phosphate <=> D-Xylulose 5-phosphate (R01529, EC 5.1.3.1). Catalysed by ribulose-phosphate 3-epimerase: AV940_02055.
(5) From the product of step 3: D-Ribulose 5-phosphate <=> D-Ribose 5-phosphate. D-Ribose 5-phosphate <=> D-Ribulose 5-phosphate (R01056, EC 5.3.1.6). Catalysed by ribose 5-phosphate isomerase A: AV940_14870.
(6) D-Ribose 5-phosphate + D-Xylulose 5-phosphate <=> Sedoheptulose 7-phosphate + D-Glyceraldehyde 3-phosphate. Sedoheptulose 7-phosphate + D-Glyceraldehyde 3-phosphate <=> D-Ribose 5-phosphate + D-Xylulose 5-phosphate (R01641, EC 2.2.1.1). Catalysed by transketolase: AV940_04170.
(7) Sedoheptulose 7-phosphate + D-Glyceraldehyde 3-phosphate <=> D-Erythrose 4-phosphate + D-Fructose 6-phosphate (R08575, EC 2.2.1.2). Catalysed by transaldolase: AV940_15275.
(8) D-Erythrose 4-phosphate + D-Xylulose 5-phosphate <=> D-Fructose 6-phosphate + D-Glyceraldehyde 3-phosphate. D-Fructose 6-phosphate + D-Glyceraldehyde 3-phosphate <=> D-Erythrose 4-phosphate + D-Xylulose 5-phosphate (R01067, EC 2.2.1.1). Catalysed by transketolase: AV940_04170.
(9) D-Fructose 6-phosphate <=> alpha-D-Glucose 6-phosphate. alpha-D-Glucose 6-phosphate <=> D-Fructose 6-phosphate (R13199, EC 5.3.1.9). Catalysed by glucose-6-phosphate isomerase: AV940_15280.
(10) alpha-D-Glucose 6-phosphate <=> beta-D-Glucose 6-phosphate (R02739, EC 5.3.1.9). Catalysed by glucose-6-phosphate isomerase: AV940_15280.

Entner-Doudoroff pathway, glucose-6P => glyceraldehyde-3P + pyruvate (module M00008, complete in this genome)
(1) beta-D-Glucose 6-phosphate => D-Glucono-1,5-lactone 6-phosphate. Reaction R02736 (AV940_11470), as in step 1 of module M00004.
(2) D-Glucono-1,5-lactone 6-phosphate => 6-Phospho-D-gluconate. Reaction R02035 (AV940_11465), as in step 2 of module M00004.
(3) 6-Phospho-D-gluconate => 2-Dehydro-3-deoxy-6-phospho-D-gluconate. 6-Phospho-D-gluconate <=> 2-Dehydro-3-deoxy-6-phospho-D-gluconate + H2O (R02036, EC 4.2.1.12). Catalysed by phosphogluconate dehydratase: AV940_11460.
(4) 2-Dehydro-3-deoxy-6-phospho-D-gluconate <=> D-Glyceraldehyde 3-phosphate + Pyruvate (R05605, EC 4.1.2.14). Catalysed by 2-dehydro-3-deoxyphosphogluconate aldolase / (4S)-4-hydroxy-2-oxoglutarate aldolase: AV940_16395, AV940_11450.

Further reactions
- D-Fructose 6-phosphate => D-Fructose 1,6-bisphosphate. ATP + D-Fructose 6-phosphate <=> ADP + D-Fructose 1,6-bisphosphate (R00756, EC 2.7.1.11). Catalysed by 6-phosphofructokinase 1: AV940_10170.
- D-Fructose 1,6-bisphosphate <=> D-Glyceraldehyde 3-phosphate. D-Fructose 1,6-bisphosphate <=> Glycerone phosphate + D-Glyceraldehyde 3-phosphate (R01068, EC 4.1.2.13). Catalysed by fructose-bisphosphate aldolase, class I: AV940_04185.
- D-Ribose 5-phosphate <=> 5-Phospho-alpha-D-ribose 1-diphosphate. ATP + D-Ribose 5-phosphate <=> AMP + 5-Phospho-alpha-D-ribose 1-diphosphate (R01049, EC 2.7.6.1). Catalysed by ribose-phosphate pyrophosphokinase: AV940_07830.
- 2-Dehydro-3-deoxy-D-gluconate => 2-Dehydro-3-deoxy-6-phospho-D-gluconate. ATP + 2-Dehydro-3-deoxy-D-gluconate <=> ADP + 2-Dehydro-3-deoxy-6-phospho-D-gluconate (R01541, EC 2.7.1.45). Catalysed by 2-dehydro-3-deoxygluconokinase: AV940_11615, AV940_16400.
- D-Fructose 1,6-bisphosphate => D-Fructose 6-phosphate. D-Fructose 1,6-bisphosphate + H2O <=> D-Fructose 6-phosphate + Orthophosphate (R00762, EC 3.1.3.11). Catalysed by fructose-1,6-bisphosphatase I: AV940_01125.
- alpha-D-Glucose 6-phosphate <=> beta-D-Fructose 6-phosphate (R02740, EC 5.3.1.9). Catalysed by glucose-6-phosphate isomerase: AV940_15280.
- D-Gluconic acid => 6-Phospho-D-gluconate. ATP + D-Gluconic acid <=> ADP + 6-Phospho-D-gluconate (R01737, EC 2.7.1.12). Catalysed by gluconokinase: AV940_06130, AV940_06695.
- D-Glycerate => 2-Phospho-D-glycerate. D-Glycerate + ATP <=> 2-Phospho-D-glycerate + ADP (R08572, EC 2.7.1.165). Catalysed by glycerate 2-kinase: AV940_15535.
- D-Ribose <=> D-Ribose 5-phosphate. ATP + D-Ribose <=> ADP + D-Ribose 5-phosphate (R01051, EC 2.7.1.15). Catalysed by ribokinase: AV940_14850.
- alpha-D-Ribose 1-phosphate <=> D-Ribose 5-phosphate (R01057, EC 5.4.2.2). Catalysed by phosphoglucomutase: AV940_07715.
- Deoxyribose <=> 2-Deoxy-D-ribose 5-phosphate. 2-Deoxy-D-ribose 5-phosphate + ADP <=> Deoxyribose + ATP (R02750, EC 2.7.1.15). Catalysed by ribokinase: AV940_14850.

Modules complete in this genome
- Glucuronate degradation, glucuronate => pyruvate + glyceraldehyde-3P (M00061)
- Pentose phosphate pathway (Pentose phosphate cycle) (M00004)
- PRPP biosynthesis, ribose-5P => PRPP (M00005)
- Pentose phosphate pathway, oxidative phase, glucose-6P => ribulose-5P (M00006)
- Pentose phosphate pathway, non-oxidative phase, fructose-6P => ribose-5P (M00007)
- Entner-Doudoroff pathway, glucose-6P => glyceraldehyde-3P + pyruvate (M00008)
